EMBL GEMs Desulfobacter vibrioformis DSM 8776: Transport
Organism: Desulfobacter vibrioformis DSM 8776
44 reactions and 60 genes.
The model file names no subsystems; reactions are grouped by the subsystem or pathway that their identifiers have in BiGG, VMH, KEGG or MetaCyc, so a group may be only a fragment of its pathway.

reaction | equation | compartment | EC | gene rule | PMID
2PGLYCt6: 2 Phosphoglycolate transport inout via proton symport | H+ [extracellular space] + 2-Phosphoglycolate [extracellular space] <-> 2-Phosphoglycolate [cytosol] + H+ [cytosol] | several | - | - | -
5MTRt2: 5 Methylthio D ribose transport inout via proton symport | 5-Methylthio-D-ribose [extracellular space] + H+ [extracellular space] <-> 5-Methylthio-D-ribose [cytosol] + H+ [cytosol] | several | - | - | -
ABTt_1: L arabinitol transport via passive diffusion | L Arabinitol [extracellular space] <-> L Arabinitol [cytosol] | several | - | - | -
ADNt2: Adenosine transport in via proton symport | Adenosine [extracellular space] + H+ [extracellular space] -> Adenosine [cytosol] + H+ [cytosol] | several | - | WP_035238590.1 | -
CA2abc1: Calcium efflux  via ABC system | ATP [cytosol] + Calcium [cytosol] + H2O [cytosol] -> ADP [cytosol] + H+ [cytosol] + Phosphate [cytosol] + Calcium [extracellular space] | several | 3.6.3, 3.6.3.8 | WP_035242196.1 | -
CD2abc1: Cadmium transport out via ABC system | ATP [cytosol] + Cadmium [cytosol] + H2O [cytosol] -> ADP [cytosol] + H+ [cytosol] + Phosphate [cytosol] + Cadmium [extracellular space] | several | 3.6.3.46 | WP_051958013.1 | -
CD2t4: Cadminum transport out via antiport | Cadmium [cytosol] + H+ [extracellular space] + Potassium [extracellular space] -> H+ [cytosol] + Potassium [cytosol] + Cadmium [extracellular space] | several | - | WP_084691855.1 | -
CITt12: Citrate transport in via Ni complex | Citrate [extracellular space] + H+ [extracellular space] + Nickel [extracellular space] -> Citrate [cytosol] + H+ [cytosol] + Nickel [cytosol] | several | - | - | -
Cut1: Copper export via ATPase | ATP [cytosol] + Cu2+ [cytosol] + H2O [cytosol] -> ADP [cytosol] + H+ [cytosol] + Phosphate [cytosol] + Cu2+ [extracellular space] | several | 3.6.3.4 | WP_035240760.1 or WP_051957831.1 | -
CYTDt2: Cytidine transport in via proton symport | Cytidine [extracellular space] + H+ [extracellular space] -> Cytidine [cytosol] + H+ [cytosol] | several | - | WP_035238590.1 | -
DHAt: Dihydroxyacetone transport via facilitated diffusion | Dihydroxyacetone [extracellular space] <-> Dihydroxyacetone [cytosol] | several | - | - | -
FE2abc: Iron (II) transport via ABC system | ATP [cytosol] + H2O [cytosol] + Fe2+ [extracellular space] -> ADP [cytosol] + Fe2+ [cytosol] + H+ [cytosol] + Phosphate [cytosol] | several | - | WP_035238278.1 or WP_035238673.1 or (WP_035238673.1 and WP_035238674.1) or (WP_051957776.1 and WP_084691910.1) | -
FE3abc: Iron (III) transport via ABC system | ATP [cytosol] + H2O [cytosol] + Fe3+ [extracellular space] -> ADP [cytosol] + Fe3+ [cytosol] + H+ [cytosol] + Phosphate [cytosol] | several | 3.6.3.30 | (WP_051957776.1 and WP_084691910.1) or (WP_035235612.1 and WP_035235613.1 and WP_035238986.1) or (WP_035237835.1 and WP_035237837.1 and WP_035241071.1) or (WP_035237835.1 and WP_035237837.1 and WP_035241118.1) or (WP_035237835.1 and WP_035237837.1 and WP_051957907.1) or (WP_035237835.1 and WP_035237996.1 and WP_035241071.1) or (WP_035237835.1 and WP_035237996.1 and WP_035241118.1) or (WP_035237835.1 and WP_035237996.1 and WP_051957907.1) or (WP_035237837.1 and WP_035241068.1 and WP_035241071.1) or (WP_035237837.1 and WP_035241068.1 and WP_035241118.1) or (WP_035237837.1 and WP_035241068.1 and WP_051957907.1) or (WP_035237837.1 and WP_035241071.1 and WP_035241102.1) or (WP_035237837.1 and WP_035241071.1 and WP_084691763.1) or (WP_035237837.1 and WP_035241102.1 and WP_035241118.1) or (WP_035237837.1 and WP_035241102.1 and WP_051957907.1) or (WP_035237837.1 and WP_035241118.1 and WP_084691763.1) or (WP_035237837.1 and WP_051957907.1 and WP_084691763.1) or (WP_035237996.1 and WP_035241068.1 and WP_035241071.1) or (WP_035237996.1 and WP_035241068.1 and WP_035241118.1) or (WP_035237996.1 and WP_035241068.1 and WP_051957907.1) or (WP_035237996.1 and WP_035241071.1 and WP_035241102.1) or (WP_035237996.1 and WP_035241071.1 and WP_084691763.1) or (WP_035237996.1 and WP_035241102.1 and WP_035241118.1) or (WP_035237996.1 and WP_035241102.1 and WP_051957907.1) or (WP_035237996.1 and WP_035241118.1 and WP_084691763.1) or (WP_035237996.1 and WP_051957907.1 and WP_084691763.1) | -
FRUpts: D-fructose transport via PEP:Pyr PTS | Phosphoenolpyruvate [cytosol] + D-Fructose [extracellular space] -> D-Fructose 1-phosphate [cytosol] + Pyruvate [cytosol] | several | - | WP_035239772.1 or WP_035242715.1 | -
FUMt2r: Fumarate reversible transport via symport | Fumarate [extracellular space] + H+ [extracellular space] <-> Fumarate [cytosol] + H+ [cytosol] | several | - | WP_035242278.1 | -
ID3ACALDt: Indoleacetaldehyde transport  extracellular | Indole 3 acetaldehyde [cytosol] <-> Indole 3 acetaldehyde [extracellular space] | several | - | - | -
INSTt2: Inositol transport in via proton symport | H+ [extracellular space] + Myo-Inositol [extracellular space] <-> H+ [cytosol] + Myo-Inositol [cytosol] | several | - | - | -
Kt1: Potassium transport via uniport (facilitated diffusion) | Potassium [extracellular space] -> Potassium [cytosol] | several | - | WP_035235271.1 and WP_051957723.1 | -
LYSt3r: L lysine transport out via proton antiport reversible | L-Lysine [cytosol] + H+ [extracellular space] -> H+ [cytosol] + L-Lysine [extracellular space] | several | - | WP_035241583.1 | -
MALt2r: L malate reversible transport via proton symport | H+ [extracellular space] + L-Malate [extracellular space] <-> H+ [cytosol] + L-Malate [cytosol] | several | - | WP_035242278.1 | -
MGt5: Magnesium transport in/out via permease (no H+) | Magnesium [extracellular space] -> Magnesium [cytosol] | several | - | WP_035235484.1 or WP_035236516.1 | -
MNt2: Manganese transport in via proton symport | H+ [extracellular space] + Mn2+ [extracellular space] -> H+ [cytosol] + Mn2+ [cytosol] | several | - | WP_035237366.1 or WP_051957954.1 | -
NADHNQR: NADH: quinone oxidoreductas, NQR-type | 4 H+ [cytosol] + Sodium [cytosol] + NADH [cytosol] + Ubiquinone-8 [cytosol] -> NAD+ [cytosol] + Ubiquinol-8 [cytosol] + 3 H+ [periplasm] + Sodium [periplasm] | several | - | WP_035240435.1 and WP_035240436.1 and WP_035240438.1 and WP_035240440.1 and WP_035240442.1 and WP_051958080.1 | -
NAt3_2: Sodium proton antiporter (H:NA is 2) | Sodium [cytosol] + 2 H+ [extracellular space] -> 2 H+ [cytosol] + Sodium [extracellular space] | several | - | WP_035237590.1 | -
NH4tpp_1: Ammonia ireversible transport (periplasm) | H+ [periplasm] + Ammonium [periplasm] -> H+ [cytosol] + Ammonium [cytosol] | several | - | WP_035237390.1 or WP_051958064.1 | -
NO2t2r: Nitrite transport in via proton symport, reversible | H+ [extracellular space] + Nitrite [extracellular space] <-> H+ [cytosol] + Nitrite [cytosol] | several | - | - | -
OAO5t3pp: O-antigen unit (O5) translocase | H+ [periplasm] + Undecaprenyl diphosphate galactose-rhamnose-mannose-abequose-acetyl [cytosol] -> H+ [cytosol] + Undecaprenyl diphosphate galactose-rhamnose-mannose-abequose-acetyl [periplasm] | several | - | - | -
OAO5t3ex: O-antigen unit (O5) translocase | Undecaprenyl diphosphate galactose-rhamnose-mannose-abequose-acetyl [periplasm] -> Undecaprenyl diphosphate galactose-rhamnose-mannose-abequose-acetyl [extracellular space] | several | - | - | -
OCDCAt2pp: Octadecanoate transport via proton symport | H+ [periplasm] + Octadecanoate (n-C18:0) [periplasm] -> H+ [cytosol] + Octadecanoate (n-C18:0) [cytosol] | several | - | WP_035239992.1 | -
OCDCEAt2pp: Octadecenoate transport via proton symport | H+ [periplasm] + Octadecenoate (n-C18:1) [periplasm] -> H+ [cytosol] + Octadecenoate (n-C18:1) [cytosol] | several | - | WP_035239992.1 | -
PACt2r | H+ [extracellular space] + Phenylacetic acid [extracellular space] <-> H+ [cytosol] + Phenylacetic acid [cytosol] | several | - | - | -
PDIMAT: Pdima translocase | Phthiocerol dimycocerosate A (Mtb) [cytosol] -> Phthiocerol dimycocerosate A (Mtb) [extracellular space] | several | - | - | -
PIabc: Phosphate transport via ABC system | ATP [cytosol] + H2O [cytosol] + Phosphate [extracellular space] -> ADP [cytosol] + H+ [cytosol] + 2 Phosphate [cytosol] | several | 3.6.3.27 | WP_035237601.1 | -
PROabc: L-proline transport via ABC system | ATP [cytosol] + H2O [cytosol] + L-Proline [extracellular space] -> ADP [cytosol] + H+ [cytosol] + Phosphate [cytosol] + L-Proline [cytosol] | several | - | WP_035236483.1 and WP_035236484.1 and WP_035236485.1 | -
PTRCabc: Putrescine transport via ABC system | ATP [cytosol] + H2O [cytosol] + Putrescine [extracellular space] -> ADP [cytosol] + H+ [cytosol] + Phosphate [cytosol] + Putrescine [cytosol] | several | 3.6.3.31 | WP_035237315.1 and WP_035237317.1 and WP_035237319.1 and WP_035237321.1 | -
AGMPTRCtpp: Agmatine/putrescine antiporter (periplasm) | Putrescine [cytosol] + Agmatine [periplasm] <-> Agmatine [cytosol] + Putrescine [periplasm] | several | - | WP_035235905.1 | -
RNF: Ferredoxin:NAD oxidoreductase ( 2 protons traslocation) | 3 H+ [cytosol] + NAD+ [cytosol] + Ferredoxin (reduced form 4:2) [cytosol] -> NADH [cytosol] + 2 H+ [extracellular space] + Ferredoxin (oxidized form 4:2) [cytosol] | several | - | WP_035237416.1 and WP_035237417.1 and WP_035238858.1 and WP_035238859.1 and WP_035238860.1 and WP_051957994.1 | -
SO4t2: Sulfate transport in via proton symport | H+ [extracellular space] + Sulfate [extracellular space] -> H+ [cytosol] + Sulfate [cytosol] | several | - | WP_035238811.1 or WP_051958096.1 | -
SPMDabc: Spermidine transport via ABC system | ATP [cytosol] + H2O [cytosol] + Spermidine [extracellular space] -> ADP [cytosol] + H+ [cytosol] + Phosphate [cytosol] + Spermidine [cytosol] | several | 3.6.3.31 | WP_035237315.1 and WP_035237317.1 and WP_035237319.1 and WP_035237321.1 | -
St: Sulfur diffusion | Sulfur [extracellular space] <-> Sulfur [cytosol] | several | - | none (spontaneous) | -
TARTRt7: Tartrate/succinate antiporter | Succinate [cytosol] + L-tartrate [extracellular space] <-> L-tartrate [cytosol] + Succinate [extracellular space] | several | - | - | -
THMDt2: Thymidine transport in via proton symport | H+ [extracellular space] + Thymidine [extracellular space] -> H+ [cytosol] + Thymidine [cytosol] | several | - | WP_035238590.1 | -
URATEt_1: Urate permease | H+ [extracellular space] + Urate [extracellular space] <-> H+ [cytosol] + Urate [cytosol] | several | - | - | -
ZN2t4: Zinc transport out via antiport | Zinc [cytosol] + H+ [extracellular space] + Potassium [extracellular space] -> H+ [cytosol] + Potassium [cytosol] + Zinc [extracellular space] | several | - | WP_084691855.1 | -

Genes: WP_035238590.1, WP_035235905.1, WP_035242196.1, WP_051958013.1, WP_084691855.1, WP_035240760.1, WP_051957831.1, WP_035238278.1, WP_035238673.1, WP_035238674.1, WP_051957776.1, WP_084691910.1, WP_035235612.1, WP_035235613.1, WP_035238986.1, WP_035237835.1, WP_035237837.1, WP_035241071.1, WP_035241118.1, WP_051957907.1, WP_035237996.1, WP_035241068.1, WP_035241102.1, WP_084691763.1, WP_035239772.1, WP_035242715.1, WP_035242278.1, WP_035235271.1, WP_051957723.1, WP_035241583.1, WP_035235484.1, WP_035236516.1, WP_035237366.1, WP_051957954.1, WP_035240435.1, WP_035240436.1, WP_035240438.1, WP_035240440.1, WP_035240442.1, WP_051958080.1, WP_035237590.1, WP_035237390.1, WP_051958064.1, WP_035239992.1, WP_035237601.1, WP_035236483.1, WP_035236484.1, WP_035236485.1, WP_035237315.1, WP_035237317.1, WP_035237319.1, WP_035237321.1, WP_035237416.1, WP_035237417.1, WP_035238858.1, WP_035238859.1, WP_035238860.1, WP_051957994.1, WP_035238811.1, WP_051958096.1